L-arginine degradation X (arginine monooxygenase pathway)

Organism: Zea mays Ms71
Source: MaizeGDB_E2P2_Ms71 E2P2 pathway table (computationally predicted pathway/genome database)

Reaction steps:
1. dioxygen + L-arginine => H2O + CO2 + 4-guanidinobutanamide (EC 1.13.12.1; ARGININE-2-MONOOXYGENASE-RXN)
   no enzyme is linked to this step in the database
2. 4-guanidinobutanamide + H2O => ammonium + 4-guanidinobutanoate (EC 3.5.1.4; GUANIDINOBUTANAMIDE-NH3-RXN)
   enzyme: amidase, encoded by Zm00035ab056090, Zm00035ab112400, Zm00035ab264700
3. 4-guanidinobutanoate + H2O => 4-aminobutanoate + urea (EC 3.5.3.7; GUANIDINOBUTYRASE-RXN)
   no enzyme is linked to this step in the database

Genes (3): Zm00035ab056090, Zm00035ab112400, Zm00035ab264700

Identifier: ARGDEG-V-PWY
Pathway class: L-arginine Degradation
Evidence in the reference record: computational

Summary (from the reference record of this pathway):
Summary from MetaCyc:

Several Actinobacteria, including Streptomyces griseus, Streptomyces violaceochromogenes, Brevibacterium helvolum and Arthrobacter globiformis can utilize L-arginine as the sole source for carbon and nitrogen utilizing a pathway that involves the intermediate 4-guanidinobutanamide [PMID 7766193]. The same pathway was also observed in the eukaryotic parasite Leishmania donovani [PMID 3600696].

In this pathway L-arginine is degraded via 4-guanidinobutanamide, 4-guanidinobutanoate, and 4-aminobutanoate, which is eventually degraded via succinate semialdehyde into succinate, and fed into the TCA cycle I (prokaryotic) (see the pathway superpathway of 4-aminobutanoate degradation) [PMID 13373855, 5936244]. ammonia and urea are produced during this process, providing the direct nitrogen source for the organism (urea can be used after it is split by the enzyme urease into ammonia and CO2).

The enzymes involved, MONOMER-11564, MONOMER-11565, and MONOMER-11566, were shown to be induced by L-arginine added to the culture medium.

A commercial process has been developed to produce MONOMER-11564 from Streptomyces griseus in 20 and 200 liter tank fermentors.

There is also evidence that this pathway can occur in citrus trees (Citrus unshiu), and the intermediate compounds have been found in several other plant species.
